Organism: Gossypium klotzschianum. Proteins placed by automatic annotation (unreviewed entries).

Sub-pathway: L-threonine from L-aspartate
Step 1 of 5: aspartate kinase (EC 2.7.2.4); homoserine dehydrogenase (EC 1.1.1.3). Genes: Goklo_015035 (A0A7J8U9G1)
  L-aspartate + ATP = 4-phospho-L-aspartate + ADP [RHEA:23776]
  L-homoserine + NADP(+) = L-aspartate 4-semialdehyde + NADPH + H(+) [RHEA:15761]
Step 4 of 5: homoserine kinase (EC 2.7.1.39). Genes: Goklo_016807 (A0A7J8UG18)
  L-homoserine + ATP = O-phospho-L-homoserine + ADP + H(+) [RHEA:13985]
Step 5 of 5: threonine synthase (EC 4.2.3.1). Genes: Goklo_010056 (A0A7J8V582), Goklo_006018 (A0A7J8VG32), Goklo_003798 (A0A7J8VM59)
  O-phospho-L-homoserine + H2O = L-threonine + phosphate [RHEA:10840]

Pathway: L-threonine biosynthesis (amino-acid biosynthesis) in Gossypium klotzschianum.
